TRNA-queuosine biosynthesis in Tepidimicrobium xylanilyticum

Class: tRNA modification. Proteins placed by automatic annotation (unreviewed entries).

Member: tRNA-guanosine(34) preQ1 transglycosylase (EC 2.4.2.29). Genes: tgt (SAMN05660923_02765, A0A1H3DTN1)
  7-aminomethyl-7-carbaguanine + guanosine(34) in tRNA = 7-aminomethyl-7-carbaguanosine(34) in tRNA + guanine [RHEA:24104]
Member: S-adenosylmethionine:tRNA ribosyltransferase-isomerase (EC 2.4.99.17). Genes: queA (SAMN05660923_02764, A0A1H3DVN8)
  7-aminomethyl-7-carbaguanosine(34) in tRNA + S-adenosyl-L-methionine = epoxyqueuosine(34) in tRNA + adenine + L-methionine + 2 H(+) [RHEA:32155]
